Organism: Coleophoma crateriformis. Proteins placed by automatic annotation (unreviewed entries).

Other members. Genes: BP5796_03421 (A0A3D8SN35)

Pathway: urea degradation (nitrogen metabolism) in Coleophoma crateriformis.
